Phase I biotransformations, non-P450
Rattus norvegicus pathway, WikiPathways WP136
This pathway was inferred from Homo sapiens pathway WP136.gpml (WP136_r137184) with a 100.0% conversion rate.
Classified as: cytochrome P450-independent phase I biotransformation pathway

This pathway lists several phase 1 biotransformations and their related enzymes.

Proteins on this pathway have targeted assays available via the CPTAC Assay Portal

Interactions (the order is not curated; it follows the arrows of the diagram):
1. (thio esters, carboxylic acid esters, amides) leads to OH; OH; OH (thio esters, amides, carboxylic acid esters) (stimulated by (Ces5a, AABR07062298.1, Lipa, Ces2g, Cesl1 (Ces1d)))
2. Phosphoric acid esters leads to OH (Phosphoric acid esters) (stimulated by (Pon3, Pon2, Pon1))

Genes and proteins (8): Ces5a, AABR07062298.1, Lipa, Pon3, Ces2g, Pon2, Ces1d, Pon1

Metabolites: thio esters (CHEBI:51277), Phosphoric acid esters (CHEBI:37734), carboxylic acid esters (CHEBI:33308), amides (CHEBI:32988)

Diagram labels: Hydrolysis
References:
- Klaassen, C.D. et al. (2003) Casarett & Doull's Essentials of Toxicology ISNB 0071389148. ISBN 0-07-138914-8